Regulon: ORUFI03G43580 targets (part 1 of 8)
Species: Oryza rufipogon
Database: PlantRegMap
Method: promoter scan with the factor's binding motif, no further support

Genes with the motif in their promoter (14509):
EPlORUG00000000034, EPlORUG00000000035, EPlORUG00000000036, EPlORUG00000000037, EPlORUG00000000039, EPlORUG00000000050, EPlORUG00000000051, EPlORUG00000000055, EPlORUG00000000060, EPlORUG00000000064, EPlORUG00000000085, EPlORUG00000000108, EPlORUG00000000109, EPlORUG00000000119, EPlORUG00000000128, EPlORUG00000000131, EPlORUG00000000135, EPlORUG00000000152, EPlORUG00000000156, EPlORUG00000000180, EPlORUG00000000226, EPlORUG00000000232, EPlORUG00000000296, EPlORUG00000000301, EPlORUG00000000306,
EPlORUG00000000309, EPlORUG00000000310, EPlORUG00000000311, EPlORUG00000000312, EPlORUG00000000313, EPlORUG00000000314, EPlORUG00000000315, EPlORUG00000000316, EPlORUG00000000317, EPlORUG00000000318, EPlORUG00000000320, EPlORUG00000000322, EPlORUG00000000323, EPlORUG00000000324, EPlORUG00000000325, EPlORUG00000000327, EPlORUG00000000328, EPlORUG00000000329, EPlORUG00000000340, EPlORUG00000000347, EPlORUG00000000352, EPlORUG00000000368, EPlORUG00000000369, EPlORUG00000000370, EPlORUG00000000374,
EPlORUG00000000375, EPlORUG00000000385, EPlORUG00000000396, EPlORUG00000000402, EPlORUG00000000403, EPlORUG00000000408, EPlORUG00000000441, EPlORUG00000000455, EPlORUG00000000482, EPlORUG00000000483, EPlORUG00000000484, EPlORUG00000000486, EPlORUG00000000487, EPlORUG00000000494, EPlORUG00000000495, EPlORUG00000000496, EPlORUG00000000505, EPlORUG00000000506, EPlORUG00000000508, EPlORUG00000000511, EPlORUG00000000512, EPlORUG00000000513, EPlORUG00000000520, EPlORUG00000000523, EPlORUG00000000525,
EPlORUG00000000535, EPlORUG00000000539, EPlORUG00000000543, EPlORUG00000000546, EPlORUG00000000547, EPlORUG00000000551, EPlORUG00000000552, EPlORUG00000000565, EPlORUG00000000574, EPlORUG00000000589, EPlORUG00000000595, EPlORUG00000000596, EPlORUG00000000623, EPlORUG00000000633, EPlORUG00000000642, EPlORUG00000000657, EPlORUG00000000659, EPlORUG00000000660, EPlORUG00000000664, EPlORUG00000000674, EPlORUG00000000675, EPlORUG00000000676, EPlORUG00000000685, EPlORUG00000000709, EPlORUG00000000711,
EPlORUG00000000712, EPlORUG00000000721, EPlORUG00000000726, EPlORUG00000000727, EPlORUG00000000729, EPlORUG00000000734, EPlORUG00000000746, EPlORUG00000000788, EPlORUG00000000805, EPlORUG00000000813, EPlORUG00000000836, EPlORUG00000000883, EPlORUG00000000885, EPlORUG00000000904, EPlORUG00000000940, EPlORUG00000000941, EPlORUG00000000954, EPlORUG00000000996, EPlORUG00000001029, EPlORUG00000001066, EPlORUG00000001102, EPlORUG00000001109, EPlORUG00000001135, EPlORUG00000001176, EPlORUG00000001279,
EPlORUG00000001352, EPlORUG00000001419, EPlORUG00000001425, EPlORUG00000001438, EPlORUG00000001510, EPlORUG00000001514, EPlORUG00000001517, EPlORUG00000001562, EPlORUG00000001577, EPlORUG00000001720, EPlORUG00000001736, EPlORUG00000001767, EPlORUG00000001771, EPlORUG00000001774, EPlORUG00000001808, EPlORUG00000001824, EPlORUG00000001832, EPlORUG00000001840, EPlORUG00000001889, EPlORUG00000001893, EPlORUG00000001915, EPlORUG00000002309, EPlORUG00000002311, EPlORUG00000002317, EPlORUG00000002326,
EPlORUG00000002337, EPlORUG00000002347, EPlORUG00000002351, EPlORUG00000002382, EPlORUG00000002416, EPlORUG00000002423, EPlORUG00000002427, EPlORUG00000002428, EPlORUG00000002429, EPlORUG00000002430, EPlORUG00000002434, EPlORUG00000002435, EPlORUG00000002436, EPlORUG00000002448, EPlORUG00000002465, EPlORUG00000002486, EPlORUG00000002516, EPlORUG00000002558, EPlORUG00000002559, EPlORUG00000002562, EPlORUG00000002564, EPlORUG00000002575, EPlORUG00000002590, EPlORUG00000002614, EPlORUG00000002618,
EPlORUG00000002626, EPlORUG00000002630, EPlORUG00000002664, EPlORUG00000002665, EPlORUG00000002688, EPlORUG00000002690, EPlORUG00000002698, EPlORUG00000002722, EPlORUG00000002732, EPlORUG00000002753, EPlORUG00000002758, EPlORUG00000002770, EPlORUG00000002774, EPlORUG00000002779, EPlORUG00000002780, EPlORUG00000002810, EPlORUG00000002828, EPlORUG00000002829, EPlORUG00000002842, EPlORUG00000002857, EPlORUG00000002877, EPlORUG00000002879, EPlORUG00000002881, EPlORUG00000002890, EPlORUG00000002904,
EPlORUG00000002912, EPlORUG00000002920, EPlORUG00000002922, EPlORUG00000002936, EPlORUG00000002947, EPlORUG00000002949, EPlORUG00000002951, EPlORUG00000002956, EPlORUG00000002959, EPlORUG00000002988, EPlORUG00000003000, EPlORUG00000003015, EPlORUG00000003025, EPlORUG00000003029, EPlORUG00000003067, EPlORUG00000003069, EPlORUG00000003079, EPlORUG00000003097, EPlORUG00000003098, EPlORUG00000003099, EPlORUG00000003102, EPlORUG00000003109, EPlORUG00000003110, EPlORUG00000003123, EPlORUG00000003137,
EPlORUG00000003140, EPlORUG00000003156, EPlORUG00000003170, EPlORUG00000003195, EPlORUG00000003204, EPlORUG00000003207, EPlORUG00000003211, EPlORUG00000003213, ORUFI01G00010, ORUFI01G00030, ORUFI01G00050, ORUFI01G00090, ORUFI01G00100, ORUFI01G00210, ORUFI01G00230, ORUFI01G00240, ORUFI01G00270, ORUFI01G00280, ORUFI01G00300, ORUFI01G00330, ORUFI01G00360, ORUFI01G00390, ORUFI01G00440, ORUFI01G00450, ORUFI01G00490,
ORUFI01G00550, ORUFI01G00580, ORUFI01G00590, ORUFI01G00620, ORUFI01G00650, ORUFI01G00660, ORUFI01G00670, ORUFI01G00750, ORUFI01G00780, ORUFI01G00860, ORUFI01G00870, ORUFI01G00880, ORUFI01G00900, ORUFI01G00930, ORUFI01G00940, ORUFI01G00960, ORUFI01G00970, ORUFI01G01010, ORUFI01G01070, ORUFI01G01080, ORUFI01G01220, ORUFI01G01230, ORUFI01G01250, ORUFI01G01280, ORUFI01G01300,
ORUFI01G01330, ORUFI01G01340, ORUFI01G01350, ORUFI01G01360, ORUFI01G01370, ORUFI01G01410, ORUFI01G01420, ORUFI01G01430, ORUFI01G01470, ORUFI01G01480, ORUFI01G01510, ORUFI01G01520, ORUFI01G01560, ORUFI01G01570, ORUFI01G01580, ORUFI01G01630, ORUFI01G01650, ORUFI01G01660, ORUFI01G01680, ORUFI01G01780, ORUFI01G01810, ORUFI01G01820, ORUFI01G01830, ORUFI01G01840, ORUFI01G01850,
ORUFI01G01870, ORUFI01G01900, ORUFI01G01960, ORUFI01G01970, ORUFI01G01990, ORUFI01G02000, ORUFI01G02020, ORUFI01G02030, ORUFI01G02080, ORUFI01G02100, ORUFI01G02170, ORUFI01G02190, ORUFI01G02210, ORUFI01G02220, ORUFI01G02250, ORUFI01G02300, ORUFI01G02310, ORUFI01G02380, ORUFI01G02410, ORUFI01G02450, ORUFI01G02520, ORUFI01G02560, ORUFI01G02570, ORUFI01G02590, ORUFI01G02620,
ORUFI01G02640, ORUFI01G02650, ORUFI01G02710, ORUFI01G02720, ORUFI01G02750, ORUFI01G02760, ORUFI01G02810, ORUFI01G02820, ORUFI01G02830, ORUFI01G02850, ORUFI01G02860, ORUFI01G02880, ORUFI01G02940, ORUFI01G02950, ORUFI01G02980, ORUFI01G03020, ORUFI01G03030, ORUFI01G03080, ORUFI01G03100, ORUFI01G03130, ORUFI01G03140, ORUFI01G03180, ORUFI01G03190, ORUFI01G03200, ORUFI01G03210,
ORUFI01G03230, ORUFI01G03240, ORUFI01G03290, ORUFI01G03320, ORUFI01G03330, ORUFI01G03360, ORUFI01G03370, ORUFI01G03380, ORUFI01G03410, ORUFI01G03450, ORUFI01G03460, ORUFI01G03470, ORUFI01G03500, ORUFI01G03520, ORUFI01G03550, ORUFI01G03590, ORUFI01G03630, ORUFI01G03660, ORUFI01G03720, ORUFI01G03730, ORUFI01G03750, ORUFI01G03760, ORUFI01G03830, ORUFI01G03840, ORUFI01G03850,
ORUFI01G03860, ORUFI01G03880, ORUFI01G03890, ORUFI01G03940, ORUFI01G03950, ORUFI01G03960, ORUFI01G03980, ORUFI01G03990, ORUFI01G04000, ORUFI01G04010, ORUFI01G04030, ORUFI01G04040, ORUFI01G04060, ORUFI01G04140, ORUFI01G04190, ORUFI01G04210, ORUFI01G04240, ORUFI01G04250, ORUFI01G04280, ORUFI01G04300, ORUFI01G04310, ORUFI01G04320, ORUFI01G04330, ORUFI01G04350, ORUFI01G04360,
ORUFI01G04400, ORUFI01G04410, ORUFI01G04430, ORUFI01G04470, ORUFI01G04530, ORUFI01G04540, ORUFI01G04600, ORUFI01G04650, ORUFI01G04680, ORUFI01G04690, ORUFI01G04780, ORUFI01G04790, ORUFI01G04820, ORUFI01G04840, ORUFI01G04860, ORUFI01G04890, ORUFI01G04910, ORUFI01G04920, ORUFI01G04950, ORUFI01G04980, ORUFI01G04990, ORUFI01G05040, ORUFI01G05050, ORUFI01G05070, ORUFI01G05080,
ORUFI01G05100, ORUFI01G05120, ORUFI01G05140, ORUFI01G05160, ORUFI01G05170, ORUFI01G05180, ORUFI01G05230, ORUFI01G05260, ORUFI01G05280, ORUFI01G05290, ORUFI01G05320, ORUFI01G05330, ORUFI01G05410, ORUFI01G05420, ORUFI01G05460, ORUFI01G05500, ORUFI01G05520, ORUFI01G05530, ORUFI01G05560, ORUFI01G05580, ORUFI01G05590, ORUFI01G05600, ORUFI01G05610, ORUFI01G05620, ORUFI01G05640,
ORUFI01G05650, ORUFI01G05680, ORUFI01G05710, ORUFI01G05720, ORUFI01G05740, ORUFI01G05760, ORUFI01G05790, ORUFI01G05810, ORUFI01G05830, ORUFI01G05850, ORUFI01G05860, ORUFI01G05880, ORUFI01G05910, ORUFI01G05920, ORUFI01G05940, ORUFI01G05960, ORUFI01G05970, ORUFI01G05980, ORUFI01G05990, ORUFI01G06060, ORUFI01G06090, ORUFI01G06100, ORUFI01G06120, ORUFI01G06130, ORUFI01G06150,
ORUFI01G06170, ORUFI01G06180, ORUFI01G06190, ORUFI01G06200, ORUFI01G06220, ORUFI01G06230, ORUFI01G06250, ORUFI01G06260, ORUFI01G06270, ORUFI01G06290, ORUFI01G06320, ORUFI01G06360, ORUFI01G06370, ORUFI01G06390, ORUFI01G06400, ORUFI01G06440, ORUFI01G06450, ORUFI01G06460, ORUFI01G06470, ORUFI01G06480, ORUFI01G06510, ORUFI01G06530, ORUFI01G06560, ORUFI01G06580, ORUFI01G06590,
ORUFI01G06630, ORUFI01G06670, ORUFI01G06680, ORUFI01G06690, ORUFI01G06700, ORUFI01G06720, ORUFI01G06730, ORUFI01G06740, ORUFI01G06760, ORUFI01G06790, ORUFI01G06800, ORUFI01G06810, ORUFI01G06820, ORUFI01G06830, ORUFI01G06840, ORUFI01G06870, ORUFI01G06880, ORUFI01G06890, ORUFI01G06910, ORUFI01G06920, ORUFI01G06940, ORUFI01G06950, ORUFI01G06960, ORUFI01G07000, ORUFI01G07010,
ORUFI01G07040, ORUFI01G07050, ORUFI01G07060, ORUFI01G07070, ORUFI01G07100, ORUFI01G07110, ORUFI01G07120, ORUFI01G07140, ORUFI01G07150, ORUFI01G07180, ORUFI01G07200, ORUFI01G07210, ORUFI01G07240, ORUFI01G07270, ORUFI01G07330, ORUFI01G07350, ORUFI01G07390, ORUFI01G07410, ORUFI01G07430, ORUFI01G07450, ORUFI01G07490, ORUFI01G07500, ORUFI01G07520, ORUFI01G07530, ORUFI01G07550,
ORUFI01G07560, ORUFI01G07640, ORUFI01G07650, ORUFI01G07670, ORUFI01G07680, ORUFI01G07690, ORUFI01G07730, ORUFI01G07740, ORUFI01G07770, ORUFI01G07790, ORUFI01G07800, ORUFI01G07810, ORUFI01G07830, ORUFI01G07850, ORUFI01G07920, ORUFI01G07960, ORUFI01G07990, ORUFI01G08040, ORUFI01G08050, ORUFI01G08070, ORUFI01G08080, ORUFI01G08090, ORUFI01G08150, ORUFI01G08160, ORUFI01G08210,
ORUFI01G08250, ORUFI01G08260, ORUFI01G08290, ORUFI01G08320, ORUFI01G08340, ORUFI01G08350, ORUFI01G08380, ORUFI01G08390, ORUFI01G08400, ORUFI01G08420, ORUFI01G08460, ORUFI01G08470, ORUFI01G08490, ORUFI01G08540, ORUFI01G08560, ORUFI01G08570, ORUFI01G08690, ORUFI01G08700, ORUFI01G08710, ORUFI01G08760, ORUFI01G08770, ORUFI01G08790, ORUFI01G08840, ORUFI01G08860, ORUFI01G08880,
ORUFI01G08920, ORUFI01G08930, ORUFI01G08940, ORUFI01G08950, ORUFI01G08960, ORUFI01G08990, ORUFI01G09040, ORUFI01G09070, ORUFI01G09090, ORUFI01G09110, ORUFI01G09140, ORUFI01G09170, ORUFI01G09190, ORUFI01G09210, ORUFI01G09260, ORUFI01G09270, ORUFI01G09280, ORUFI01G09360, ORUFI01G09370, ORUFI01G09430, ORUFI01G09440, ORUFI01G09480, ORUFI01G09510, ORUFI01G09530, ORUFI01G09550,
ORUFI01G09560, ORUFI01G09590, ORUFI01G09600, ORUFI01G09610, ORUFI01G09620, ORUFI01G09650, ORUFI01G09660, ORUFI01G09680, ORUFI01G09750, ORUFI01G09790, ORUFI01G09820, ORUFI01G09830, ORUFI01G09840, ORUFI01G09850, ORUFI01G09860, ORUFI01G09870, ORUFI01G09880, ORUFI01G09890, ORUFI01G09910, ORUFI01G09920, ORUFI01G09940, ORUFI01G09950, ORUFI01G09960, ORUFI01G09970, ORUFI01G10000,
ORUFI01G10020, ORUFI01G10030, ORUFI01G10040, ORUFI01G10070, ORUFI01G10080, ORUFI01G10120, ORUFI01G10150, ORUFI01G10170, ORUFI01G10180, ORUFI01G10220, ORUFI01G10280, ORUFI01G10300, ORUFI01G10320, ORUFI01G10340, ORUFI01G10350, ORUFI01G10360, ORUFI01G10370, ORUFI01G10380, ORUFI01G10390, ORUFI01G10410, ORUFI01G10430, ORUFI01G10440, ORUFI01G10470, ORUFI01G10480, ORUFI01G10500,
ORUFI01G10510, ORUFI01G10550, ORUFI01G10560, ORUFI01G10610, ORUFI01G10620, ORUFI01G10630, ORUFI01G10650, ORUFI01G10680, ORUFI01G10700, ORUFI01G10720, ORUFI01G10800, ORUFI01G10810, ORUFI01G10820, ORUFI01G10830, ORUFI01G10840, ORUFI01G10850, ORUFI01G10870, ORUFI01G10900, ORUFI01G10930, ORUFI01G10950, ORUFI01G10960, ORUFI01G10970, ORUFI01G11040, ORUFI01G11100, ORUFI01G11140,
ORUFI01G11150, ORUFI01G11160, ORUFI01G11200, ORUFI01G11210, ORUFI01G11230, ORUFI01G11240, ORUFI01G11250, ORUFI01G11260, ORUFI01G11300, ORUFI01G11330, ORUFI01G11340, ORUFI01G11370, ORUFI01G11380, ORUFI01G11390, ORUFI01G11400, ORUFI01G11410, ORUFI01G11420, ORUFI01G11430, ORUFI01G11440, ORUFI01G11460, ORUFI01G11470, ORUFI01G11500, ORUFI01G11510, ORUFI01G11530, ORUFI01G11540,
ORUFI01G11550, ORUFI01G11560, ORUFI01G11570, ORUFI01G11580, ORUFI01G11590, ORUFI01G11610, ORUFI01G11640, ORUFI01G11680, ORUFI01G11710, ORUFI01G11760, ORUFI01G11770, ORUFI01G11850, ORUFI01G11870, ORUFI01G11880, ORUFI01G11890, ORUFI01G11900, ORUFI01G11920, ORUFI01G11940, ORUFI01G11970, ORUFI01G11980, ORUFI01G11990, ORUFI01G12020, ORUFI01G12050, ORUFI01G12080, ORUFI01G12100,
ORUFI01G12120, ORUFI01G12130, ORUFI01G12140, ORUFI01G12150, ORUFI01G12170, ORUFI01G12190, ORUFI01G12200, ORUFI01G12210, ORUFI01G12220, ORUFI01G12230, ORUFI01G12240, ORUFI01G12250, ORUFI01G12270, ORUFI01G12340, ORUFI01G12390, ORUFI01G12410, ORUFI01G12420, ORUFI01G12430, ORUFI01G12440, ORUFI01G12450, ORUFI01G12460, ORUFI01G12480, ORUFI01G12490, ORUFI01G12530, ORUFI01G12550,
ORUFI01G12560, ORUFI01G12570, ORUFI01G12620, ORUFI01G12630, ORUFI01G12650, ORUFI01G12660, ORUFI01G12690, ORUFI01G12720, ORUFI01G12730, ORUFI01G12760, ORUFI01G12770, ORUFI01G12790, ORUFI01G12810, ORUFI01G12820, ORUFI01G12830, ORUFI01G12860, ORUFI01G12880, ORUFI01G12950, ORUFI01G12990, ORUFI01G13020, ORUFI01G13050, ORUFI01G13060, ORUFI01G13080, ORUFI01G13090, ORUFI01G13110,
ORUFI01G13120, ORUFI01G13140, ORUFI01G13150, ORUFI01G13250, ORUFI01G13260, ORUFI01G13340, ORUFI01G13420, ORUFI01G13430, ORUFI01G13450, ORUFI01G13460, ORUFI01G13480, ORUFI01G13540, ORUFI01G13580, ORUFI01G13590, ORUFI01G13660, ORUFI01G13670, ORUFI01G13680, ORUFI01G13700, ORUFI01G13720, ORUFI01G13750, ORUFI01G13770, ORUFI01G13820, ORUFI01G13830, ORUFI01G13860, ORUFI01G13880,
ORUFI01G13920, ORUFI01G13930, ORUFI01G13940, ORUFI01G13990, ORUFI01G14010, ORUFI01G14070, ORUFI01G14080, ORUFI01G14100, ORUFI01G14110, ORUFI01G14120, ORUFI01G14140, ORUFI01G14200, ORUFI01G14220, ORUFI01G14330, ORUFI01G14340, ORUFI01G14370, ORUFI01G14390, ORUFI01G14430, ORUFI01G14440, ORUFI01G14450, ORUFI01G14510, ORUFI01G14530, ORUFI01G14660, ORUFI01G14720, ORUFI01G14740,
ORUFI01G14750, ORUFI01G14760, ORUFI01G14780, ORUFI01G14820, ORUFI01G14840, ORUFI01G14860, ORUFI01G14930, ORUFI01G14940, ORUFI01G14950, ORUFI01G14960, ORUFI01G14970, ORUFI01G14990, ORUFI01G15000, ORUFI01G15110, ORUFI01G15120, ORUFI01G15140, ORUFI01G15150, ORUFI01G15170, ORUFI01G15180, ORUFI01G15240, ORUFI01G15260, ORUFI01G15270, ORUFI01G15280, ORUFI01G15300, ORUFI01G15350,
ORUFI01G15390, ORUFI01G15460, ORUFI01G15510, ORUFI01G15530, ORUFI01G15540, ORUFI01G15550, ORUFI01G15560, ORUFI01G15570, ORUFI01G15600, ORUFI01G15660, ORUFI01G15670, ORUFI01G15710, ORUFI01G15730, ORUFI01G15740, ORUFI01G15770, ORUFI01G15780, ORUFI01G15790, ORUFI01G15800, ORUFI01G15840, ORUFI01G15860, ORUFI01G15910, ORUFI01G15940, ORUFI01G15950, ORUFI01G15990, ORUFI01G16000,
ORUFI01G16060, ORUFI01G16100, ORUFI01G16180, ORUFI01G16270, ORUFI01G16280, ORUFI01G16310, ORUFI01G16360, ORUFI01G16380, ORUFI01G16470, ORUFI01G16480, ORUFI01G16530, ORUFI01G16540, ORUFI01G16560, ORUFI01G16610, ORUFI01G16620, ORUFI01G16630, ORUFI01G16650, ORUFI01G16660, ORUFI01G16670, ORUFI01G16770, ORUFI01G16780, ORUFI01G16810, ORUFI01G16820, ORUFI01G16880, ORUFI01G16990,
ORUFI01G17000, ORUFI01G17010, ORUFI01G17040, ORUFI01G17090, ORUFI01G17100, ORUFI01G17180, ORUFI01G17210, ORUFI01G17240, ORUFI01G17250, ORUFI01G17270, ORUFI01G17280, ORUFI01G17340, ORUFI01G17380, ORUFI01G17460, ORUFI01G17500, ORUFI01G17560, ORUFI01G17570, ORUFI01G17590, ORUFI01G17650, ORUFI01G17660, ORUFI01G17670, ORUFI01G17680, ORUFI01G17700, ORUFI01G17710, ORUFI01G17750,
ORUFI01G17760, ORUFI01G17780, ORUFI01G17790, ORUFI01G17820, ORUFI01G17830, ORUFI01G17880, ORUFI01G17890, ORUFI01G17900, ORUFI01G17920, ORUFI01G18010, ORUFI01G18040, ORUFI01G18070, ORUFI01G18080, ORUFI01G18100, ORUFI01G18120, ORUFI01G18130, ORUFI01G18160, ORUFI01G18220, ORUFI01G18270, ORUFI01G18290, ORUFI01G18300, ORUFI01G18350, ORUFI01G18360, ORUFI01G18630, ORUFI01G18660,
ORUFI01G18670, ORUFI01G18690, ORUFI01G18760, ORUFI01G18770, ORUFI01G18790, ORUFI01G18800, ORUFI01G18860, ORUFI01G18880, ORUFI01G18930, ORUFI01G18960, ORUFI01G18970, ORUFI01G18980, ORUFI01G18990, ORUFI01G19020, ORUFI01G19030, ORUFI01G19090, ORUFI01G19100, ORUFI01G19120, ORUFI01G19150, ORUFI01G19160, ORUFI01G19210, ORUFI01G19260, ORUFI01G19300, ORUFI01G19320, ORUFI01G19330,
ORUFI01G19370, ORUFI01G19400, ORUFI01G19420, ORUFI01G19480, ORUFI01G19490, ORUFI01G19530, ORUFI01G19560, ORUFI01G19570, ORUFI01G19580, ORUFI01G19590, ORUFI01G19600, ORUFI01G19630, ORUFI01G19670, ORUFI01G19740, ORUFI01G19750, ORUFI01G19810, ORUFI01G19840, ORUFI01G19860, ORUFI01G19870, ORUFI01G19890, ORUFI01G19920, ORUFI01G20000, ORUFI01G20070, ORUFI01G20240, ORUFI01G20260,
ORUFI01G20300, ORUFI01G20360, ORUFI01G20370, ORUFI01G20380, ORUFI01G20410, ORUFI01G20440, ORUFI01G20470, ORUFI01G20480, ORUFI01G20520, ORUFI01G20530, ORUFI01G20550, ORUFI01G20590, ORUFI01G20640, ORUFI01G20650, ORUFI01G20660, ORUFI01G20670, ORUFI01G20690, ORUFI01G20700, ORUFI01G20770, ORUFI01G20810, ORUFI01G20820, ORUFI01G20860, ORUFI01G20900, ORUFI01G20930, ORUFI01G20950,
ORUFI01G20970, ORUFI01G20990, ORUFI01G21000, ORUFI01G21040, ORUFI01G21060, ORUFI01G21070, ORUFI01G21110, ORUFI01G21130, ORUFI01G21150, ORUFI01G21190, ORUFI01G21210, ORUFI01G21230, ORUFI01G21290, ORUFI01G21300, ORUFI01G21310, ORUFI01G21320, ORUFI01G21330, ORUFI01G21350, ORUFI01G21360, ORUFI01G21370, ORUFI01G21390, ORUFI01G21410, ORUFI01G21420, ORUFI01G21430, ORUFI01G21470,
ORUFI01G21480, ORUFI01G21490, ORUFI01G21500, ORUFI01G21520, ORUFI01G21560, ORUFI01G21620, ORUFI01G21630, ORUFI01G21660, ORUFI01G21670, ORUFI01G21680, ORUFI01G21730, ORUFI01G21740, ORUFI01G21810, ORUFI01G21860, ORUFI01G21870, ORUFI01G21880, ORUFI01G21890, ORUFI01G21940, ORUFI01G21950, ORUFI01G21970, ORUFI01G21990, ORUFI01G22020, ORUFI01G22030, ORUFI01G22040, ORUFI01G22050,
ORUFI01G22070, ORUFI01G22130, ORUFI01G22140, ORUFI01G22150, ORUFI01G22160, ORUFI01G22230, ORUFI01G22250, ORUFI01G22290, ORUFI01G22300, ORUFI01G22310, ORUFI01G22340, ORUFI01G22350, ORUFI01G22360, ORUFI01G22390, ORUFI01G22410, ORUFI01G22440, ORUFI01G22450, ORUFI01G22470, ORUFI01G22540, ORUFI01G22550, ORUFI01G22620, ORUFI01G22630, ORUFI01G22650, ORUFI01G22660, ORUFI01G22670,
ORUFI01G22700, ORUFI01G22720, ORUFI01G22730, ORUFI01G22750, ORUFI01G22780, ORUFI01G22810, ORUFI01G22830, ORUFI01G22840, ORUFI01G22850, ORUFI01G22860, ORUFI01G22870, ORUFI01G22900, ORUFI01G22930, ORUFI01G22940, ORUFI01G22950, ORUFI01G22980, ORUFI01G23000, ORUFI01G23020, ORUFI01G23070, ORUFI01G23090, ORUFI01G23190, ORUFI01G23200, ORUFI01G23240, ORUFI01G23280, ORUFI01G23320,
ORUFI01G23340, ORUFI01G23350, ORUFI01G23370, ORUFI01G23380, ORUFI01G23400, ORUFI01G23440, ORUFI01G23460, ORUFI01G23480, ORUFI01G23490, ORUFI01G23530, ORUFI01G23630, ORUFI01G23640, ORUFI01G23650, ORUFI01G23660, ORUFI01G23670, ORUFI01G23700, ORUFI01G23710, ORUFI01G23730, ORUFI01G23750, ORUFI01G23780, ORUFI01G23790, ORUFI01G23800, ORUFI01G23810, ORUFI01G23830, ORUFI01G23840,
ORUFI01G23850, ORUFI01G23860, ORUFI01G23870, ORUFI01G23890, ORUFI01G23900, ORUFI01G23910, ORUFI01G23930, ORUFI01G23950, ORUFI01G23960, ORUFI01G24010, ORUFI01G24020, ORUFI01G24030, ORUFI01G24050, ORUFI01G24090, ORUFI01G24120, ORUFI01G24160, ORUFI01G24200, ORUFI01G24210, ORUFI01G24250, ORUFI01G24300, ORUFI01G24340, ORUFI01G24360, ORUFI01G24380, ORUFI01G24400, ORUFI01G24430,
ORUFI01G24440, ORUFI01G24460, ORUFI01G24470, ORUFI01G24530, ORUFI01G24610, ORUFI01G24670, ORUFI01G24690, ORUFI01G24710, ORUFI01G24750, ORUFI01G24760, ORUFI01G24770, ORUFI01G24810, ORUFI01G24870, ORUFI01G24890, ORUFI01G24930, ORUFI01G24970, ORUFI01G25020, ORUFI01G25040, ORUFI01G25060, ORUFI01G25100, ORUFI01G25110, ORUFI01G25120, ORUFI01G25170, ORUFI01G25180, ORUFI01G25190,
ORUFI01G25200, ORUFI01G25230, ORUFI01G25240, ORUFI01G25250, ORUFI01G25270, ORUFI01G25280, ORUFI01G25290, ORUFI01G25340, ORUFI01G25350, ORUFI01G25380, ORUFI01G25420, ORUFI01G25430, ORUFI01G25450, ORUFI01G25460, ORUFI01G25480, ORUFI01G25510, ORUFI01G25520, ORUFI01G25550, ORUFI01G25560, ORUFI01G25570, ORUFI01G25580, ORUFI01G25590, ORUFI01G25620, ORUFI01G25630, ORUFI01G25710,
ORUFI01G25720, ORUFI01G25730, ORUFI01G25740, ORUFI01G25770, ORUFI01G25820, ORUFI01G25830, ORUFI01G25840, ORUFI01G25880, ORUFI01G25940, ORUFI01G25980, ORUFI01G26000, ORUFI01G26010, ORUFI01G26040, ORUFI01G26060, ORUFI01G26070, ORUFI01G26120, ORUFI01G26160, ORUFI01G26170, ORUFI01G26180, ORUFI01G26190, ORUFI01G26210, ORUFI01G26220, ORUFI01G26250, ORUFI01G26280, ORUFI01G26330,
ORUFI01G26340, ORUFI01G26440, ORUFI01G26450, ORUFI01G26460, ORUFI01G26520, ORUFI01G26530, ORUFI01G26570, ORUFI01G26590, ORUFI01G26610, ORUFI01G26630, ORUFI01G26640, ORUFI01G26650, ORUFI01G26700, ORUFI01G26720, ORUFI01G26770, ORUFI01G26820, ORUFI01G26850, ORUFI01G26900, ORUFI01G26930, ORUFI01G26940, ORUFI01G26980, ORUFI01G27050, ORUFI01G27100, ORUFI01G27140, ORUFI01G27260,
ORUFI01G27280, ORUFI01G27290, ORUFI01G27300, ORUFI01G27390, ORUFI01G27460, ORUFI01G27500, ORUFI01G27520, ORUFI01G27530, ORUFI01G27550, ORUFI01G27570, ORUFI01G27620, ORUFI01G27690, ORUFI01G27720, ORUFI01G27780, ORUFI01G27790, ORUFI01G27810, ORUFI01G27820, ORUFI01G27840, ORUFI01G27850, ORUFI01G27870, ORUFI01G27880, ORUFI01G27900, ORUFI01G27940, ORUFI01G27960, ORUFI01G27970,
ORUFI01G28020, ORUFI01G28070, ORUFI01G28100, ORUFI01G28170, ORUFI01G28180, ORUFI01G28210, ORUFI01G28220, ORUFI01G28250, ORUFI01G28260, ORUFI01G28270, ORUFI01G28280, ORUFI01G28290, ORUFI01G28300, ORUFI01G28330, ORUFI01G28340, ORUFI01G28360, ORUFI01G28370, ORUFI01G28380, ORUFI01G28410, ORUFI01G28440, ORUFI01G28450, ORUFI01G28460, ORUFI01G28480, ORUFI01G28530, ORUFI01G28590,
ORUFI01G28630, ORUFI01G28640, ORUFI01G28650, ORUFI01G28670, ORUFI01G28690, ORUFI01G28810, ORUFI01G28930, ORUFI01G28940, ORUFI01G28990, ORUFI01G29010, ORUFI01G29020, ORUFI01G29080, ORUFI01G29090, ORUFI01G29100, ORUFI01G29120, ORUFI01G29130, ORUFI01G29160, ORUFI01G29170, ORUFI01G29190, ORUFI01G29220, ORUFI01G29230, ORUFI01G29260, ORUFI01G29330, ORUFI01G29380, ORUFI01G29450,
ORUFI01G29460, ORUFI01G29470, ORUFI01G29520, ORUFI01G29540, ORUFI01G29560, ORUFI01G29570, ORUFI01G29620, ORUFI01G29630, ORUFI01G29680, ORUFI01G29730, ORUFI01G29800, ORUFI01G29830, ORUFI01G29840, ORUFI01G29870, ORUFI01G29880, ORUFI01G29900, ORUFI01G29930, ORUFI01G29960, ORUFI01G29970, ORUFI01G30000, ORUFI01G30050, ORUFI01G30090, ORUFI01G30110, ORUFI01G30130, ORUFI01G30140,
ORUFI01G30150, ORUFI01G30180, ORUFI01G30190, ORUFI01G30270, ORUFI01G30330, ORUFI01G30340, ORUFI01G30370, ORUFI01G30390, ORUFI01G30410, ORUFI01G30420, ORUFI01G30450, ORUFI01G30480, ORUFI01G30490, ORUFI01G30550, ORUFI01G30580, ORUFI01G30590, ORUFI01G30600, ORUFI01G30670, ORUFI01G30690, ORUFI01G30720, ORUFI01G30810, ORUFI01G30820, ORUFI01G30870, ORUFI01G30950, ORUFI01G31010,
ORUFI01G31040, ORUFI01G31070, ORUFI01G31080, ORUFI01G31090, ORUFI01G31100, ORUFI01G31140, ORUFI01G31180, ORUFI01G31320, ORUFI01G31380, ORUFI01G31410, ORUFI01G31430, ORUFI01G31470, ORUFI01G31490, ORUFI01G31570, ORUFI01G31600, ORUFI01G31610, ORUFI01G31650, ORUFI01G31680, ORUFI01G31690, ORUFI01G31720, ORUFI01G31770, ORUFI01G31800, ORUFI01G31810, ORUFI01G31840, ORUFI01G31850,
ORUFI01G31870, ORUFI01G31910, ORUFI01G31940, ORUFI01G31950, ORUFI01G32000, ORUFI01G32110, ORUFI01G32120, ORUFI01G32160, ORUFI01G32190, ORUFI01G32220, ORUFI01G32230, ORUFI01G32260, ORUFI01G32270, ORUFI01G32280, ORUFI01G32290, ORUFI01G32320, ORUFI01G32360, ORUFI01G32380, ORUFI01G32460, ORUFI01G32520, ORUFI01G32640, ORUFI01G32660, ORUFI01G32690, ORUFI01G32700, ORUFI01G32760,
ORUFI01G32820, ORUFI01G32830, ORUFI01G32890, ORUFI01G32900, ORUFI01G32970, ORUFI01G32980, ORUFI01G32990, ORUFI01G33020, ORUFI01G33040, ORUFI01G33050, ORUFI01G33060, ORUFI01G33080, ORUFI01G33090, ORUFI01G33110, ORUFI01G33140, ORUFI01G33180, ORUFI01G33210, ORUFI01G33260, ORUFI01G33280, ORUFI01G33300, ORUFI01G33330, ORUFI01G33420, ORUFI01G33430, ORUFI01G33440, ORUFI01G33460,
ORUFI01G33520, ORUFI01G33540, ORUFI01G33600, ORUFI01G33620, ORUFI01G33640, ORUFI01G33650, ORUFI01G33760, ORUFI01G33800, ORUFI01G33820, ORUFI01G33850, ORUFI01G33920, ORUFI01G33930, ORUFI01G33950, ORUFI01G33970, ORUFI01G34000, ORUFI01G34010, ORUFI01G34030, ORUFI01G34100, ORUFI01G34120, ORUFI01G34130, ORUFI01G34140, ORUFI01G34150, ORUFI01G34170, ORUFI01G34180, ORUFI01G34200,
ORUFI01G34230, ORUFI01G34240, ORUFI01G34260, ORUFI01G34270, ORUFI01G34280, ORUFI01G34290, ORUFI01G34300, ORUFI01G34370, ORUFI01G34380, ORUFI01G34390, ORUFI01G34400, ORUFI01G34450, ORUFI01G34470, ORUFI01G34480, ORUFI01G34510, ORUFI01G34520, ORUFI01G34570, ORUFI01G34610, ORUFI01G34630, ORUFI01G34760, ORUFI01G34790, ORUFI01G34870, ORUFI01G34980, ORUFI01G35040, ORUFI01G35050,
ORUFI01G35070, ORUFI01G35080, ORUFI01G35090, ORUFI01G35100, ORUFI01G35120, ORUFI01G35190, ORUFI01G35220, ORUFI01G35240, ORUFI01G35250, ORUFI01G35270, ORUFI01G35290, ORUFI01G35320, ORUFI01G35330, ORUFI01G35390, ORUFI01G35400, ORUFI01G35440, ORUFI01G35450, ORUFI01G35460, ORUFI01G35470, ORUFI01G35490, ORUFI01G35540, ORUFI01G35550, ORUFI01G35580, ORUFI01G35600, ORUFI01G35660,
ORUFI01G35680, ORUFI01G35700, ORUFI01G35790, ORUFI01G35800, ORUFI01G35860, ORUFI01G35880, ORUFI01G35910, ORUFI01G35920, ORUFI01G36000, ORUFI01G36030, ORUFI01G36040, ORUFI01G36060, ORUFI01G36080, ORUFI01G36120, ORUFI01G36130, ORUFI01G36200, ORUFI01G36210, ORUFI01G36220, ORUFI01G36290, ORUFI01G36300, ORUFI01G36320, ORUFI01G36330, ORUFI01G36350, ORUFI01G36390, ORUFI01G36420,
ORUFI01G36430, ORUFI01G36470, ORUFI01G36480, ORUFI01G36490, ORUFI01G36520, ORUFI01G36530, ORUFI01G36560, ORUFI01G36570, ORUFI01G36590, ORUFI01G36650, ORUFI01G36670, ORUFI01G36680, ORUFI01G36720, ORUFI01G36790, ORUFI01G36800, ORUFI01G36820, ORUFI01G36850, ORUFI01G36880, ORUFI01G36910, ORUFI01G36920, ORUFI01G36950, ORUFI01G36970, ORUFI01G36990, ORUFI01G37010, ORUFI01G37020,
ORUFI01G37050, ORUFI01G37100, ORUFI01G37110, ORUFI01G37160, ORUFI01G37200, ORUFI01G37270, ORUFI01G37340, ORUFI01G37400, ORUFI01G37420, ORUFI01G37430, ORUFI01G37450, ORUFI01G37460, ORUFI01G37500, ORUFI01G37510, ORUFI01G37520, ORUFI01G37530, ORUFI01G37540, ORUFI01G37590, ORUFI01G37630, ORUFI01G37640, ORUFI01G37650, ORUFI01G37660, ORUFI01G37670, ORUFI01G37680, ORUFI01G37690,
ORUFI01G37730, ORUFI01G37750, ORUFI01G37800, ORUFI01G37810, ORUFI01G37840, ORUFI01G37850, ORUFI01G37900, ORUFI01G37920, ORUFI01G37930, ORUFI01G37960, ORUFI01G37980, ORUFI01G38000, ORUFI01G38040, ORUFI01G38070, ORUFI01G38080, ORUFI01G38100, ORUFI01G38110, ORUFI01G38140, ORUFI01G38150, ORUFI01G38170, ORUFI01G38230, ORUFI01G38270, ORUFI01G38280, ORUFI01G38300, ORUFI01G38310,
ORUFI01G38320, ORUFI01G38330, ORUFI01G38340, ORUFI01G38350, ORUFI01G38380, ORUFI01G38420, ORUFI01G38430, ORUFI01G38440, ORUFI01G38480, ORUFI01G38530, ORUFI01G38600, ORUFI01G38620, ORUFI01G38640, ORUFI01G38680, ORUFI01G38710, ORUFI01G38720, ORUFI01G38750, ORUFI01G38780, ORUFI01G38810, ORUFI01G38820, ORUFI01G38850, ORUFI01G38890, ORUFI01G38970, ORUFI01G39000, ORUFI01G39020,
ORUFI01G39080, ORUFI01G39130, ORUFI01G39160, ORUFI01G39170, ORUFI01G39190, ORUFI01G39240, ORUFI01G39260, ORUFI01G39270, ORUFI01G39290, ORUFI01G39340, ORUFI01G39350, ORUFI01G39360, ORUFI01G39370, ORUFI01G39380, ORUFI01G39440, ORUFI01G39450, ORUFI01G39460, ORUFI01G39470, ORUFI01G39490, ORUFI01G39530, ORUFI01G39540, ORUFI01G39560, ORUFI01G39570, ORUFI01G39580, ORUFI01G39660,
ORUFI01G39670, ORUFI01G39700, ORUFI01G39770, ORUFI01G39780, ORUFI01G39810, ORUFI01G39850, ORUFI01G39930, ORUFI01G39950, ORUFI01G39980, ORUFI01G39990, ORUFI01G40040, ORUFI01G40050, ORUFI01G40090, ORUFI01G40110, ORUFI01G40160, ORUFI01G40170, ORUFI01G40190, ORUFI01G40210, ORUFI01G40240, ORUFI01G40270, ORUFI01G40280, ORUFI01G40290, ORUFI01G40300, ORUFI01G40320, ORUFI01G40340
